Terpenoid backbone biosynthesis - Saccharolobus islandicus REY15A
KEGG pathway sir00900
Organism: Saccharolobus islandicus REY15A (Prokaryotes > Archaea > Thermoproteota > Saccharolobus)
Derived from the reference map by orthology, which does not show that the pathway is active here.
Class: Metabolism > Metabolism of terpenoids and polyketides

Terpenoids, also known as isoprenoids, are a large class of natural products consisting of isoprene (C5) units. There are two biosynthetic pathways, the mevalonate pathway and the non-mevalonate pathway or the MEP/DOXP pathway, for the terpenoid building blocks: isopentenyl diphosphate (IPP) and dimethylallyl diphosphate (DMAPP). The action of prenyltransferases then generates higher-order building blocks: geranyl diphosphate (GPP), farsenyl diphosphate (FPP), and geranylgeranyl diphosphate (GGPP), which are the precursors of monoterpenoids (C10), sesquiterpenoids (C15), and diterpenoids (C20), respectively. Condensation of these building blocks gives rise to the precursors of sterols (C30) and carotenoids (C40). The MEP/DOXP pathway is absent in higher animals and fungi, but in green plants the MEP/DOXP and mevalonate pathways co-exist in separate cellular compartments. The MEP/DOXP pathway, operating in the plastids, is responsible for the formation of essential oil monoterpenes and linalyl acetate, some sesquiterpenes, diterpenes, and carotenoids and phytol. The mevalonate pathway, operating in the cytosol, gives rise to triterpenes, sterols, and most sesquiterpenes.

C5 isoprenoid biosynthesis, mevalonate pathway (module M00095, complete in this genome)
Step 1: Acetyl-CoA <=> Acetoacetyl-CoA. 2 Acetyl-CoA <=> CoA + Acetoacetyl-CoA (R00238, EC 2.3.1.9). Catalysed by acetyl-CoA C-acetyltransferase: SiRe_0173, SiRe_0713, SiRe_0714, SiRe_1461, SiRe_2328, SiRe_2502, SiRe_2580.
Step 2: Acetoacetyl-CoA + Acetyl-CoA => (S)-3-Hydroxy-3-methylglutaryl-CoA. (S)-3-Hydroxy-3-methylglutaryl-CoA + CoA <=> Acetyl-CoA + H2O + Acetoacetyl-CoA (R01978, EC 2.3.3.10). Catalysed by hydroxymethylglutaryl-CoA synthase: SiRe_1462.
Step 3: (S)-3-Hydroxy-3-methylglutaryl-CoA => (R)-Mevalonate. (R)-Mevalonate + CoA + 2 NADP+ <=> (S)-3-Hydroxy-3-methylglutaryl-CoA + 2 NADPH + 2 H+ (R02082, EC 1.1.1.34). Catalysed by hydroxymethylglutaryl-CoA reductase (NADPH): SiRe_1459.
Step 4: (R)-Mevalonate => (R)-5-Phosphomevalonate. ATP + (R)-Mevalonate <=> ADP + (R)-5-Phosphomevalonate (R02245, EC 2.7.1.36). Catalysed by mevalonate kinase: SiRe_1618.
Step 5: (R)-5-Phosphomevalonate => (R)-5-Diphosphomevalonate. ATP + (R)-5-Phosphomevalonate <=> ADP + (R)-5-Diphosphomevalonate (R03245, EC 2.7.4.2). Catalysed by phosphomevalonate kinase: SiRe_2253.
Step 6: (R)-5-Diphosphomevalonate => Isopentenyl diphosphate. ATP + (R)-5-Diphosphomevalonate <=> ADP + Orthophosphate + Isopentenyl diphosphate + CO2 (R01121, EC 4.1.1.33). Catalysed by diphosphomevalonate decarboxylase: SiRe_2252.
Step 7: Isopentenyl diphosphate <=> Dimethylallyl diphosphate (R01123, EC 5.3.3.2). Catalysed by isopentenyl-diphosphate Delta-isomerase: SiRe_1930.

C10-C20 isoprenoid biosynthesis, bacteria (module M00364, complete in this genome)
Step 1: Dimethylallyl diphosphate + Isopentenyl diphosphate => Geranyl diphosphate. Dimethylallyl diphosphate + Isopentenyl diphosphate <=> Diphosphate + Geranyl diphosphate (R01658, EC 2.5.1.1). Catalysed by geranylgeranyl diphosphate synthase, type I: SiRe_1931.
Step 2: Geranyl diphosphate + Isopentenyl diphosphate => trans,trans-Farnesyl diphosphate. Geranyl diphosphate + Isopentenyl diphosphate <=> Diphosphate + trans,trans-Farnesyl diphosphate (R02003, EC 2.5.1.10). Catalysed by geranylgeranyl diphosphate synthase, type I: SiRe_1931.
Step 3: trans,trans-Farnesyl diphosphate + Isopentenyl diphosphate => Geranylgeranyl diphosphate. trans,trans-Farnesyl diphosphate + Isopentenyl diphosphate <=> Diphosphate + Geranylgeranyl diphosphate (R02061, EC 2.5.1.29). Catalysed by geranylgeranyl diphosphate synthase, type I: SiRe_1931.

C5 isoprenoid biosynthesis, mevalonate pathway, archaea (module M00849, partly present)
Step 1: Acetyl-CoA <=> Acetoacetyl-CoA. Reaction R00238 (SiRe_0173, SiRe_0713, SiRe_0714, SiRe_1461, SiRe_2328, SiRe_2502, SiRe_2580), as in step 1 of module M00095.
Step 2: Acetoacetyl-CoA + Acetyl-CoA => (S)-3-Hydroxy-3-methylglutaryl-CoA. Reaction R01978 (SiRe_1462), as in step 2 of module M00095.
Step 3: (S)-3-Hydroxy-3-methylglutaryl-CoA => (R)-Mevalonate. Reaction R02082 (SiRe_1459), as in step 3 of module M00095.
Step 4: (R)-Mevalonate => (R)-5-Phosphomevalonate. Reaction R02245 (SiRe_1618), as in step 4 of module M00095.
Step 5: (R)-5-Phosphomevalonate => trans-Anhydromevalonate 5-phosphate. Reaction R12894. No gene is listed for this step.
Step 6: trans-Anhydromevalonate 5-phosphate => Isopentenyl phosphate. trans-Anhydromevalonate 5-phosphate <=> Isopentenyl phosphate + CO2 (R12895, EC 4.1.1.126). Catalysed by flavin prenyltransferase: SiRe_1565.
Step 7: From the product of step 3: (R)-Mevalonate => (R)-Mevalonate 3-phosphate. Reaction R10779. No gene is listed for this step.
Step 8: (R)-Mevalonate 3-phosphate => (R)-Mevalonate 3,5-bisphosphate. Reaction R10780. No gene is listed for this step.
Step 9: (R)-Mevalonate 3,5-bisphosphate => Isopentenyl phosphate. Reaction R10781. No gene is listed for this step.
Step 10: Isopentenyl phosphate => Isopentenyl diphosphate. ATP + Isopentenyl phosphate <=> ADP + Isopentenyl diphosphate (R10093, EC 2.7.4.26). Catalysed by isopentenyl phosphate kinase: SiRe_1929.
Step 11: Isopentenyl diphosphate <=> Dimethylallyl diphosphate. Reaction R01123 (SiRe_1930), as in step 7 of module M00095.

Further reactions
Geranylgeranyl diphosphate => all-trans-Hexaprenyl diphosphate. Geranylgeranyl diphosphate + 2 Isopentenyl diphosphate <=> all-trans-Hexaprenyl diphosphate + 2 Diphosphate (R09246, EC 2.5.1.82). Catalysed by hexaprenyl diphosphate synthase: SiRe_0142.
Geranylgeranyl diphosphate => tritrans,heptacis-Undecaprenyl diphosphate. Geranylgeranyl diphosphate + 7 Isopentenyl diphosphate <=> 7 Diphosphate + tritrans,heptacis-Undecaprenyl diphosphate (R09730, EC 2.5.1.89). Catalysed by tritrans,polycis-undecaprenyl-diphosphate synthase [geranylgeranyl-diphosphate specific]: SiRe_1848.

Compounds on the reference map, across all species
Pyruvate; Acetyl-CoA; D-Glyceraldehyde 3-phosphate; Isopentenyl diphosphate; Dimethylallyl diphosphate; Acetoacetyl-CoA; Geranyl diphosphate; Geranylgeranyl diphosphate; (S)-3-Hydroxy-3-methylglutaryl-CoA; (R)-Mevalonate; trans,trans-Farnesyl diphosphate; (R)-5-Phosphomevalonate; (2E,6E)-Farnesol; (R)-5-Diphosphomevalonate; all-trans-Hexaprenyl diphosphate; cis-1,4-Polyisoprene; 2-trans,6-trans-Farnesal; all-trans-Nonaprenyl diphosphate; all-trans-Octaprenyl diphosphate; all-trans-Heptaprenyl diphosphate; all-trans-Pentaprenyl diphosphate; Protein C-terminal S-farnesyl-L-cysteine; di-trans,poly-cis-Undecaprenyl diphosphate; Protein C-terminal S-farnesyl-L-cysteine methyl ester; Phytyl diphosphate; ditrans,polycis-Polyprenyl diphosphate; Polyprenol; 2-C-Methyl-D-erythritol 4-phosphate; 4-(Cytidine 5'-diphospho)-2-C-methyl-D-erythritol; 2-Phospho-4-(cytidine 5'-diphospho)-2-C-methyl-D-erythritol; 1-Deoxy-D-xylulose 5-phosphate; 2-C-Methyl-D-erythritol 2,4-cyclodiphosphate; 1-Hydroxy-2-methyl-2-butenyl 4-diphosphate; Isoprene; 2-cis,6-trans-Farnesyl diphosphate; all-trans-Decaprenyl diphosphate; trans,octacis-Decaprenyl diphosphate; Farnesylcysteine; 2-cis,6-cis-Farnesyl diphosphate; tritrans,heptacis-Undecaprenyl diphosphate; trans,polycis-Polyprenyl diphosphate; S-Farnesyl protein; trans,trans-Farnesyl phosphate; Isopentenyl phosphate; (R)-Mevalonate 3-phosphate; (R)-Mevalonate 3,5-bisphosphate; trans-Anhydromevalonate 5-phosphate

Modules complete in this genome
C10-C20 isoprenoid biosynthesis, bacteria (M00364)
C10-C20 isoprenoid biosynthesis, archaea (M00365)
C5 isoprenoid biosynthesis, mevalonate pathway (M00095)

Related pathways
Glycolysis / Gluconeogenesis; Ubiquinone and other terpenoid-quinone biosynthesis; Cysteine and methionine metabolism
